Lanosterol biosynthesis in Aspergillus chevalieri

Class: Terpene metabolism. Proteins placed by automatic annotation (unreviewed entries).

Sub-pathway: lanosterol from farnesyl diphosphate
Step 1 of 3: squalene synthase (EC 2.5.1.21). Genes: ERG9 (ACHE_70882S, A0A7R7VWE1)
  2 (2E,6E)-farnesyl diphosphate + NADH + H(+) = squalene + 2 diphosphate + NAD(+) [RHEA:32299]
  2 (2E,6E)-farnesyl diphosphate + NADPH + H(+) = squalene + 2 diphosphate + NADP(+) [RHEA:32295]
Step 2 of 3: squalene monooxygenase (EC 1.14.14.17). Genes: ERG1 (ACHE_21335S, A0A7R7ZM74)
  squalene + reduced [NADPH--hemoprotein reductase] + O2 = (S)-2,3-epoxysqualene + oxidized [NADPH--hemoprotein reductase] + H2O + H(+) [RHEA:25282]
